Organism: Rattus norvegicus (translated from human by orthology)

Regulation collected from pathway and interaction resources:
1. Signalling regulators without a cited paper, each activates [this gene product]: A6HQ28 [PhosphoNetworks, Wang]

Target: A0A096MJ20
Identifier: A0A096MJ20